Ether lipid metabolism - Hirundo rustica (Barn swallow)
KEGG pathway hrt00565
Organism: Hirundo rustica (Barn swallow) (Eukaryotes > Animals > Birds > Passeriformes)
The steps and any description are KEGG's general ones. This genome's genes are matched to them by orthology.
Class: Metabolism > Lipid metabolism

Sulfoglycolipids biosynthesis, ceramide/1-alkyl-2-acylglycerol => sulfatide/seminolipid (module M00067, complete in this genome):
1. N-Acylsphingosine => Galactosylceramide. UDP-alpha-D-galactose + N-Acylsphingosine <=> UDP + Galactosylceramide (R01500, EC 2.4.1.47). Catalysed by ceramide galactosyltransferase: UGT8 (120752805), 120755845.
2. Galactosylceramide => Sulfatide. 3'-Phosphoadenylyl sulfate + Galactosylceramide <=> Adenosine 3',5'-bisphosphate + Sulfatide (R04017, EC 2.8.2.11). Catalysed by galactosylceramide sulfotransferase: GAL3ST1 (120760751).
3. New starting compound: 1-Alkyl-2-acylglycerol => Galactosyl-1-alkyl-2-acylglycerol. 1-Alkyl-2-acylglycerol + UDP-alpha-D-galactose <=> Galactosyl-1-alkyl-2-acylglycerol + UDP (R10804, EC 2.4.1.47). Catalysed by ceramide galactosyltransferase: UGT8, 120755845.
4. Galactosyl-1-alkyl-2-acylglycerol => Seminolipid. 3'-Phosphoadenylyl sulfate + Galactosyl-1-alkyl-2-acylglycerol <=> Adenosine 3',5'-bisphosphate + Seminolipid (R10805, EC 2.8.2.11). Catalysed by galactosylceramide sulfotransferase: GAL3ST1.

Further reactions:
* 1-(1-Alkenyl)-sn-glycero-3-phosphocholine => sn-Glycero-3-phosphocholine. 1-(1-Alkenyl)-sn-glycero-3-phosphocholine + H2O <=> Aldehyde + sn-Glycero-3-phosphocholine (R02745, EC 3.3.2.2). Catalysed by alkenylglycerophosphocholine hydrolase: TMEM86A (120754436).
* sn-Glycero-3-phosphoethanolamine => 1-(1-Alkenyl)-sn-glycero-3-phosphoethanolamine. 1-(1-Alkenyl)-sn-glycero-3-phosphoethanolamine + H2O <=> Aldehyde + sn-Glycero-3-phosphoethanolamine (R03415, EC 3.3.2.2). Catalysed by alkenylglycerophosphocholine hydrolase: TMEM86A.
* O-1-Alk-1-enyl-2-acyl-sn-glycero-3-phosphoethanolamine => 1-(1-Alkenyl)-sn-glycero-3-phosphoethanolamine. O-1-Alk-1-enyl-2-acyl-sn-glycero-3-phosphoethanolamine + H2O <=> 1-(1-Alkenyl)-sn-glycero-3-phosphoethanolamine + Carboxylate (R07379, EC 3.1.1.4). Catalysed by secretory phospholipase A2: 120749203, PLA2G12A (120753411), PLA2G12B (120755586), PLA2G10 (120759654), PLA2G3 (120760666), PLA2G1B (120760671), PROCA1 (120761361), 120762236, 120762237, 120762238, 120762438; phospholipase B1, membrane-associated: PLB1 (120751048); cytosolic phospholipase A2: PLA2G4F (120754514), PLA2G4A (120756786); calcium-independent phospholipase A2: PLA2G6 (120751910).
* 1-(1-Alkenyl)-sn-glycero-3-phosphoethanolamine => 1-(1-Alkenyl)-sn-glycerol. 1-(1-Alkenyl)-sn-glycero-3-phosphoethanolamine + H2O <=> 1-(1-Alkenyl)-sn-glycerol + Ethanolamine phosphate (R07380, EC 3.1.4.-). Catalysed by ectonucleotide pyrophosphatase/phosphodiesterase family member 6: ENPP6 (120753404).
* 1-(1-Alkenyl)-sn-glycero-3-phosphoethanolamine => 1-(1-Alkenyl)-sn-glycero-3-phosphate. 1-(1-Alkenyl)-sn-glycero-3-phosphoethanolamine + H2O <=> 1-(1-Alkenyl)-sn-glycero-3-phosphate + Ethanolamine (R07388, EC 3.1.4.39). Catalysed by ectonucleotide pyrophosphatase/phosphodiesterase family member 2: ENPP2 (120749125); lysophospholipase D: GDPD1 (120761425).
* O-1-Alk-1-enyl-2-acyl-sn-glycero-3-phosphoethanolamine <=> 1-Alkenyl-2-acylglycerol. O-1-Alk-1-enyl-2-acyl-sn-glycero-3-phosphoethanolamine + CMP <=> 1-Alkenyl-2-acylglycerol + CDP-ethanolamine (R07384, EC 2.7.8.1). Catalysed by ethanolaminephosphotransferase: SELENOI (120750377), 120764082; choline/ethanolamine phosphotransferase: 120747672, CEPT1 (120762695).
* O-1-Alk-1-enyl-2-acyl-sn-glycero-3-phosphoethanolamine => 2-Acyl-1-(1-alkenyl)-sn-glycero-3-phosphate. O-1-Alk-1-enyl-2-acyl-sn-glycero-3-phosphoethanolamine + H2O <=> 2-Acyl-1-(1-alkenyl)-sn-glycero-3-phosphate + Ethanolamine (R07385, EC 3.1.4.4). Catalysed by phospholipase D1/2: PLD1 (120756972); phospholipase D3/4: PLD4 (120754132).
* 1-Alkyl-2-acetyl-sn-glycerol => 2-Acetyl-1-alkyl-sn-glycero-3-phosphocholine. CDP-choline + 1-Alkyl-2-acetyl-sn-glycerol <=> CMP + 2-Acetyl-1-alkyl-sn-glycero-3-phosphocholine (R04321, EC 2.7.8.2). Catalysed by diacylglycerol cholinephosphotransferase: CHPT1 (120751643); choline/ethanolamine phosphotransferase: 120747672, CEPT1.
* 2-Acetyl-1-alkyl-sn-glycero-3-phosphocholine => 1-Organyl-2-lyso-sn-glycero-3-phosphocholine. 2-Acetyl-1-alkyl-sn-glycero-3-phosphocholine + H2O <=> 1-Organyl-2-lyso-sn-glycero-3-phosphocholine + Acetate (R04452, EC 3.1.1.47). Catalysed by platelet-activating factor acetylhydrolase: PLA2G7 (120750936), PAFAH2 (120763139); platelet-activating factor acetylhydrolase IB subunit alpha: PAFAH1B1 (120761214); platelet-activating factor acetylhydrolase IB subunit beta/gamma: PAFAH1B2 (120762503).
* 1-Organyl-2-lyso-sn-glycero-3-phosphocholine => 2-Acetyl-1-alkyl-sn-glycero-3-phosphocholine. Acetyl-CoA + 1-Organyl-2-lyso-sn-glycero-3-phosphocholine <=> CoA + 2-Acetyl-1-alkyl-sn-glycero-3-phosphocholine (R03437, EC 2.3.1.67). Catalysed by lysophosphatidylcholine acyltransferase / lyso-PAF acetyltransferase: LPCAT1 (120753001), LPCAT2 (120757869).
* 1-Organyl-2-lyso-sn-glycero-3-phosphocholine => 1-Radyl-2-acyl-sn-glycero-3-phosphocholine. Acyl-CoA + 1-Organyl-2-lyso-sn-glycero-3-phosphocholine <=> CoA + 1-Radyl-2-acyl-sn-glycero-3-phosphocholine (R03438, EC 2.3.1.23). Catalysed by lysophosphatidylcholine acyltransferase / lyso-PAF acetyltransferase: LPCAT1, LPCAT2.
* 1-Radyl-2-acyl-sn-glycero-3-phosphocholine => 1-Organyl-2-lyso-sn-glycero-3-phosphocholine. 1-Radyl-2-acyl-sn-glycero-3-phosphocholine + H2O <=> 1-Organyl-2-lyso-sn-glycero-3-phosphocholine + Carboxylate (R07387, EC 3.1.1.4). Catalysed by secretory phospholipase A2: 120749203, PLA2G12A, PLA2G12B, PLA2G10, PLA2G3, PLA2G1B, PROCA1, 120762236, 120762237, 120762238, 120762438; phospholipase B1, membrane-associated: PLB1; cytosolic phospholipase A2: PLA2G4F, PLA2G4A; calcium-independent phospholipase A2: PLA2G6.
* 2-Acyl-1-alkyl-sn-glycero-3-phosphate => 1-Alkyl-2-acylglycerol. 2-Acyl-1-alkyl-sn-glycero-3-phosphate + H2O <=> 1-Alkyl-2-acylglycerol + Orthophosphate (R04162, EC 3.1.3.4). Catalysed by phospholipid phosphatase: PLPP3 (120756503), PLPP2 (120763567), PLPP1 (120765213).
* 1-Alkyl-2-acylglycerol => 1-Alkyl-2-acylglycerophosphoethanolamine. CDP-ethanolamine + 1-Alkyl-2-acylglycerol <=> CMP + 1-Alkyl-2-acylglycerophosphoethanolamine (R06364, EC 2.7.8.1). Catalysed by ethanolaminephosphotransferase: SELENOI, 120764082; choline/ethanolamine phosphotransferase: 120747672, CEPT1.
* 1-Alkyl-2-acylglycerophosphoethanolamine => O-1-Alk-1-enyl-2-acyl-sn-glycero-3-phosphoethanolamine. 1-Alkyl-2-acylglycerophosphoethanolamine + 2 Ferrocytochrome b5 + Oxygen + 2 H+ <=> O-1-Alk-1-enyl-2-acyl-sn-glycero-3-phosphoethanolamine + 2 Ferricytochrome b5 + 2 H2O (R04571, EC 1.14.19.77). Catalysed by plasmanylethanolamine desaturase: PEDS1 (120759959).
* 1-Alkyl-2-acylglycerol => 1-Radyl-2-acyl-sn-glycero-3-phosphocholine. 1-Alkyl-2-acylglycerol + CDP-choline <=> 1-Radyl-2-acyl-sn-glycero-3-phosphocholine + CMP (R07389, EC 2.7.8.2). Catalysed by diacylglycerol cholinephosphotransferase: CHPT1; choline/ethanolamine phosphotransferase: 120747672, CEPT1.
* Acylglycerone phosphate => O-Alkylglycerone phosphate. Acylglycerone phosphate + Long-chain alcohol <=> O-Alkylglycerone phosphate + Long-chain acid anion (R04311, EC 2.5.1.26). Catalysed by alkyldihydroxyacetonephosphate synthase: AGPS (120755426).

Modules complete in this genome:
* Sulfoglycolipids biosynthesis, ceramide/1-alkyl-2-acylglycerol => sulfatide/seminolipid (M00067)
